MapMan bin: Lipid metabolism > phytosterol biosynthesis > phytosterol homeostasis
Species: Lotus japonicus
Database: MapMan bin assignment (PLAZA 5.0)
Identifier: 5.5.5
Parent bin: Lipid metabolism > phytosterol biosynthesis
Child terms with annotated genes: Lipid metabolism > phytosterol biosynthesis > phytosterol homeostasis > regulatory protein (HISE1) (1)

Lipid metabolism > phytosterol biosynthesis > phytosterol homeostasis > regulatory protein (HISE1) (1):
- Lj6g0021650
